Organism: Liquorilactobacillus hordei DSM 19519. Proteins placed by automatic annotation (unreviewed entries).

Sub-pathway: L-tryptophan from chorismate
Step 5 of 5: tryptophan synthase (EC 4.2.1.20). Genes: trpB (FC92_GL000935, A0A0R1MDT9)
  (1S,2R)-1-C-(indol-3-yl)glycerol 3-phosphate + L-serine = D-glyceraldehyde 3-phosphate + L-tryptophan + H2O [RHEA:10532]

Pathway: L-tryptophan biosynthesis (amino-acid biosynthesis) in Liquorilactobacillus hordei DSM 19519.
